Organism: Homo sapiens

Components:
1. VASP (Vasodilator-stimulated phosphoprotein, UniProt P50552)
2. ZYX (Zyxin, UniProt Q15942)
3. ENAH (Protein enabled homolog, UniProt Q8N8S7)
4. WBP2 (WW domain-binding protein 2, UniProt Q969T9)
5. EVL (Ena/VASP-like protein, UniProt Q9UI08)

hu.MAP: huMAP3_08368.1
Evidence: machine learning method evidence used in automatic assertion (ECO:0008004)

Complex: Predicted complex ENAH-EVL-VASP-WBP2 and others
Complex Portal accession: CPX-20657